Glycerophospholipid metabolism in Pseudoalteromonas shioyasakiensis JCM 18891 (part 2 of 2)
Subsystem of EMBL GEMs Pseudoalteromonas shioyasakiensis JCM 18891, a genome-scale metabolic model of Pseudoalteromonas shioyasakiensis JCM 18891. It holds 171 reactions and 19 genes.
The model file names no subsystems; reactions are grouped by the subsystem or pathway that their identifiers have in BiGG, VMH, KEGG or MetaCyc, so a group may be only a fragment of its pathway.

90. Lysophospholipase L2 (2-acylglycerophosphoethanolamine, n-C16:0), EC 3.1.1.5
   2-Acyl-sn-glycero-3-phosphoethanolamine (n-C16:0) + H2O → Sn-Glycero-3-phosphoethanolamine + H+ + Hexadecanoate (n-C16:0)  (cytosol)
   Genes: PASHI_RS14960 [WP_062566182_1]

91. Lysophospholipase L2 (2-acylglycerophosphoethanolamine, n-C16:1)
   2-Acyl-sn-glycero-3-phosphoethanolamine (n-C16:1) + H2O → Sn-Glycero-3-phosphoethanolamine + H+ + Hexadecenoate (n-C16:1)  (cytosol)
   Genes: PASHI_RS14960 [WP_062566182_1]

92. Lysophospholipase L2 (2-acylglycerophosphoethanolamine, n-C18:0), EC 3.1.1.5
   2-Acyl-sn-glycero-3-phosphoethanolamine (n-C18:0) + H2O → Sn-Glycero-3-phosphoethanolamine + H+ + Octadecanoate (n-C18:0)  (cytosol)
   Genes: PASHI_RS14960 [WP_062566182_1]

93. Lysophospholipase L2 (2-acylglycerophosphoethanolamine, n-C18:1)
   2-Acyl-sn-glycero-3-phosphoethanolamine (n-C18:1) + H2O → Sn-Glycero-3-phosphoethanolamine + H+ + Octadecenoate (n-C18:1)  (cytosol)
   Genes: PASHI_RS14960 [WP_062566182_1]

94. Lysophospholipase L2 (2-acylglycerophosphoglycerol, n-C12:0)
   2-Acyl-sn-glycero-3-phosphoglycerol (n-C12:0) + H2O → Dodecanoate (n-C12:0) + Glycerophosphoglycerol + H+  (cytosol)
   Genes: PASHI_RS14960 [WP_062566182_1]

95. Glycerophosphodiester phosphodiesterase (Glycerophosphoglycerol), EC 3.1.4.46
   Glycerophosphoglycerol + H2O → Glycerol + Glycerol 3-phosphate + H+  (cytosol)
   Genes: PASHI_RS17225 [WP_054561032_1]

96. Lysophospholipase L2 (2-acylglycerophosphoglycerol, n-C14:0)
   2-Acyl-sn-glycero-3-phosphoglycerol (n-C14:0) + H2O → Glycerophosphoglycerol + H+ + Tetradecanoate (n-C14:0)  (cytosol)
   Genes: PASHI_RS14960 [WP_062566182_1]

97. Lysophospholipase L2 (2-acylglycerophosphoglycerol, n-C14:1)
   2-Acyl-sn-glycero-3-phosphoglycerol (n-C14:1) + H2O → Glycerophosphoglycerol + H+ + Tetradecenoate (n-C14:1)  (cytosol)
   Genes: PASHI_RS14960 [WP_062566182_1]

98. Lysophospholipase L2 (2-acylglycerophosphoglycerol, n-C16:0)
   2-Acyl-sn-glycero-3-phosphoglycerol (n-C16:0) + H2O → Glycerophosphoglycerol + H+ + Hexadecanoate (n-C16:0)  (cytosol)
   Genes: PASHI_RS14960 [WP_062566182_1]

99. Lysophospholipase L2 (2-acylglycerophosphoglycerol, n-C16:1)
   2-Acyl-sn-glycero-3-phosphoglycerol (n-C16:1) + H2O → Glycerophosphoglycerol + H+ + Hexadecenoate (n-C16:1)  (cytosol)
   Genes: PASHI_RS14960 [WP_062566182_1]

100. Lysophospholipase L2 (2-acylglycerophosphoglycerol, n-C18:0)
   2-Acyl-sn-glycero-3-phosphoglycerol (n-C18:0) + H2O → Glycerophosphoglycerol + H+ + Octadecanoate (n-C18:0)  (cytosol)
   Genes: PASHI_RS14960 [WP_062566182_1]

101. Lysophospholipase L2 (2-acylglycerophosphoglycerol, n-C18:1)
   2-Acyl-sn-glycero-3-phosphoglycerol (n-C18:1) + H2O → Glycerophosphoglycerol + H+ + Octadecenoate (n-C18:1)  (cytosol)
   Genes: PASHI_RS14960 [WP_062566182_1]

102. Phosphatidylglycerol phosphate phosphatase (periplasm, n-C14:0), EC 3.1.3.27
   H2O + Phosphatidylglycerophosphate (didodecanoyl, n-C12:0) → Phosphatidylglycerol (didodecanoyl, n-C12:0) + Phosphate  (periplasm)
   Genes: PASHI_RS13930 [WP_062566077_1]

103. Phospholipase A1 (phosphatidylglycerol, n-C12:0) (periplasm)
   H2O + Phosphatidylglycerol (didodecanoyl, n-C12:0) → 2-Acyl-sn-glycero-3-phosphoglycerol (n-C12:0) + Dodecanoate (n-C12:0) + H+  (periplasm)
   Genes: PASHI_RS18700 [WP_062566661_1]

104. Phospholipase A2 (phosphatidylglycerol, n-C12:0) (periplasm)
   H2O + Phosphatidylglycerol (didodecanoyl, n-C12:0) → 1-Acyl-sn-glycero-3-phosphoglycerol (n-C12:0) + Dodecanoate (n-C12:0) + H+  (periplasm)
   Genes: PASHI_RS18700 [WP_062566661_1]

105. Lysophospholipase L1 (2-acylglycerophosphoglycerol, n-C12:0) (periplasm)
   1-Acyl-sn-glycero-3-phosphoglycerol (n-C12:0) + H2O → Dodecanoate (n-C12:0) + Glycerophosphoglycerol + H+  (periplasm)
   Genes: PASHI_RS07790 [WP_062565175_1]

106. Phosphatidylglycerol phosphate phosphatase (periplasm, n-C14:0)
   H2O + Phosphatidylglycerophosphate (ditetradecanoyl, n-C14:0) → Phosphatidylglycerol (ditetradecanoyl, n-C14:0) + Phosphate  (periplasm)

107. Phospholipase A1 (phosphatidylglycerol, n-C14:0) (periplasm)
   H2O + Phosphatidylglycerol (ditetradecanoyl, n-C14:0) → 2-Acyl-sn-glycero-3-phosphoglycerol (n-C14:0) + H+ + Tetradecanoate (n-C14:0)  (periplasm)
   Genes: PASHI_RS18700 [WP_062566661_1]

108. Phospholipase A2 (phosphatidylglycerol, n-C14:0) (periplasm)
   H2O + Phosphatidylglycerol (ditetradecanoyl, n-C14:0) → 1-Acyl-sn-glycero-3-phosphoglycerol (n-C14:0) + H+ + Tetradecanoate (n-C14:0)  (periplasm)
   Genes: PASHI_RS18700 [WP_062566661_1]

109. Lysophospholipase L1 (2-acylglycerophosphoglycerol, n-C14:0) (periplasm)
   1-Acyl-sn-glycero-3-phosphoglycerol (n-C14:0) + H2O → Glycerophosphoglycerol + H+ + Tetradecanoate (n-C14:0)  (periplasm)
   Genes: PASHI_RS07790 [WP_062565175_1]

110. Phosphatidylglycerol phosphate phosphatase (periplasm, n-C14:1)
   H2O + Phosphatidylglycerophosphate (ditetradec-7-enoyl, n-C14:1) → Phosphatidylglycerol (ditetradec-7-enoyl, n-C14:1) + Phosphate  (periplasm)

111. Phospholipase A1 (phosphatidylglycerol, n-C14:1) (periplasm)
   H2O + Phosphatidylglycerol (ditetradec-7-enoyl, n-C14:1) → 2-Acyl-sn-glycero-3-phosphoglycerol (n-C14:1) + H+ + Tetradecenoate (n-C14:1)  (periplasm)
   Genes: PASHI_RS18700 [WP_062566661_1]

112. Phospholipase A2 (phosphatidylglycerol, n-C14:1) (periplasm)
   H2O + Phosphatidylglycerol (ditetradec-7-enoyl, n-C14:1) → 1-Acyl-sn-glycero-3-phosphoglycerol (n-C14:1) + H+ + Tetradecenoate (n-C14:1)  (periplasm)
   Genes: PASHI_RS18700 [WP_062566661_1]

113. Lysophospholipase L1 (2-acylglycerophosphoglycerol, n-C14:1) (periplasm)
   1-Acyl-sn-glycero-3-phosphoglycerol (n-C14:1) + H2O → Glycerophosphoglycerol + H+ + Tetradecenoate (n-C14:1)  (periplasm)
   Genes: PASHI_RS07790 [WP_062565175_1]

114. Phosphatidylglycerol phosphate phosphatase (periplasm, n-C16:0), EC 3.1.3.27
   H2O + Phosphatidylglycerophosphate (dihexadecanoyl, n-C16:0) → Phosphatidylglycerol (dihexadecanoyl, n-C16:0) + Phosphate  (periplasm)
   Genes: PASHI_RS13930 [WP_062566077_1]

115. Phospholipase A1 (phosphatidylglycerol, n-C16:0) (periplasm)
   H2O + Phosphatidylglycerol (dihexadecanoyl, n-C16:0) → 2-Acyl-sn-glycero-3-phosphoglycerol (n-C16:0) + H+ + Hexadecanoate (n-C16:0)  (periplasm)
   Genes: PASHI_RS18700 [WP_062566661_1]

116. Phospholipase A2 (phosphatidylglycerol, n-C16:0) (periplasm)
   H2O + Phosphatidylglycerol (dihexadecanoyl, n-C16:0) → 1-Acyl-sn-glycero-3-phosphoglycerol (n-C16:0) + H+ + Hexadecanoate (n-C16:0)  (periplasm)
   Genes: PASHI_RS18700 [WP_062566661_1]

117. Lysophospholipase L1 (2-acylglycerophosphoglycerol, n-C16:0) (periplasm)
   1-Acyl-sn-glycero-3-phosphoglycerol (n-C16:0) + H2O → Glycerophosphoglycerol + H+ + Hexadecanoate (n-C16:0)  (periplasm)
   Genes: PASHI_RS07790 [WP_062565175_1]

118. Phosphatidylglycerol phosphate phosphatase (periplasm, n-C16:1), EC 3.1.3.27
   H2O + Phosphatidylglycerophosphate (dihexadec-9-enoyl, n-C16:1) → Phosphatidylglycerol (dihexadec-9-enoyl, n-C16:1) + Phosphate  (periplasm)
   Genes: PASHI_RS13930 [WP_062566077_1]

119. Phospholipase A1 (phosphatidylglycerol, n-C16:1) (periplasm)
   H2O + Phosphatidylglycerol (dihexadec-9-enoyl, n-C16:1) → 2-Acyl-sn-glycero-3-phosphoglycerol (n-C16:1) + H+ + Hexadecenoate (n-C16:1)  (periplasm)
   Genes: PASHI_RS18700 [WP_062566661_1]

120. Phospholipase A2 (phosphatidylglycerol, n-C16:1) (periplasm)
   H2O + Phosphatidylglycerol (dihexadec-9-enoyl, n-C16:1) → 1-Acyl-sn-glycero-3-phosphoglycerol (n-C16:1) + H+ + Hexadecenoate (n-C16:1)  (periplasm)
   Genes: PASHI_RS18700 [WP_062566661_1]

121. Lysophospholipase L1 (2-acylglycerophosphoglycerol, n-C16:1) (periplasm)
   1-Acyl-sn-glycero-3-phosphoglycerol (n-C16:1) + H2O → Glycerophosphoglycerol + H+ + Hexadecenoate (n-C16:1)  (periplasm)
   Genes: PASHI_RS07790 [WP_062565175_1]

122. Phosphatidylglycerol phosphate phosphatase (periplasm, n-C18:0), EC 3.1.3.27
   H2O + Phosphatidylglycerophosphate (dioctadecanoyl, n-C18:0) → Phosphatidylglycerol (dioctadecanoyl, n-C18:0) + Phosphate  (periplasm)
   Genes: PASHI_RS13930 [WP_062566077_1]

123. Phospholipase A1 (phosphatidylglycerol, n-C18:0) (periplasm)
   H2O + Phosphatidylglycerol (dioctadecanoyl, n-C18:0) → 2-Acyl-sn-glycero-3-phosphoglycerol (n-C18:0) + H+ + Octadecanoate (n-C18:0)  (periplasm)
   Genes: PASHI_RS18700 [WP_062566661_1]

124. Phospholipase A2 (phosphatidylglycerol, n-C18:0) (periplasm)
   H2O + Phosphatidylglycerol (dioctadecanoyl, n-C18:0) → 1-Acyl-sn-glycero-3-phosphoglycerol (n-C18:0) + H+ + Octadecanoate (n-C18:0)  (periplasm)
   Genes: PASHI_RS18700 [WP_062566661_1]

125. Lysophospholipase L1 (2-acylglycerophosphoglycerol, n-C18:0) (periplasm)
   1-Acyl-sn-glycero-3-phosphoglycerol (n-C18:0) + H2O → Glycerophosphoglycerol + H+ + Octadecanoate (n-C18:0)  (periplasm)
   Genes: PASHI_RS07790 [WP_062565175_1]

126. Phosphatidylglycerol phosphate phosphatase (periplasm, n-C18:1), EC 3.1.3.27
   H2O + Phosphatidylglycerophosphate (dioctadec-11-enoyl, n-C18:1) → Phosphatidylglycerol (dioctadec-11-enoyl, n-C18:1) + Phosphate  (periplasm)
   Genes: PASHI_RS13930 [WP_062566077_1]

127. Phospholipase A1 (phosphatidylglycerol, n-C18:1) (periplasm)
   H2O + Phosphatidylglycerol (dioctadec-11-enoyl, n-C18:1) → 2-Acyl-sn-glycero-3-phosphoglycerol (n-C18:1) + H+ + Octadecenoate (n-C18:1)  (periplasm)
   Genes: PASHI_RS18700 [WP_062566661_1]

128. Phospholipase A2 (phosphatidylglycerol, n-C18:1) (periplasm)
   H2O + Phosphatidylglycerol (dioctadec-11-enoyl, n-C18:1) → 1-Acyl-sn-glycero-3-phosphoglycerol (n-C18:1) + H+ + Octadecenoate (n-C18:1)  (periplasm)
   Genes: PASHI_RS18700 [WP_062566661_1]

129. Lysophospholipase L1 (2-acylglycerophosphoglycerol, n-C18:1) (periplasm)
   1-Acyl-sn-glycero-3-phosphoglycerol (n-C18:1) + H2O → Glycerophosphoglycerol + H+ + Octadecenoate (n-C18:1)  (periplasm)
   Genes: PASHI_RS07790 [WP_062565175_1]

130. Phospholipase A1 (phosphatidate, n-C12:0) (periplasm), EC 3.1.1.32
   H2O + 1,2-didodecanoyl-sn-glycerol 3-phosphate → 2-dodecanoyl-sn-glycerol 3-phosphate + Dodecanoate (n-C12:0)  (periplasm)
   Genes: PASHI_RS18700 [WP_062566661_1]

131. Phospholipase A1 (phosphatidate, n-C14:0) (periplasm), EC 3.1.1.32
   H2O + 1,2-ditetradecanoyl-sn-glycerol 3-phosphate → 2-tetradecanoyl-sn-glycerol 3-phosphate + Tetradecanoate (n-C14:0)  (periplasm)
   Genes: PASHI_RS18700 [WP_062566661_1]

132. Phospholipase A1 (phosphatidate, n-C14:1) (periplasm), EC 3.1.1.32
   H2O + 1,2-ditetradec-7-enoyl-sn-glycerol 3-phosphate → 2-tetradec-7-enoyl-sn-glycerol 3-phosphate + Tetradecenoate (n-C14:1)  (periplasm)
   Genes: PASHI_RS18700 [WP_062566661_1]

133. Phospholipase A1 (phosphatidate, n-C16:0) (periplasm), EC 3.1.1.32
   H2O + 1,2-dihexadecanoyl-sn-glycerol 3-phosphate → 2-hexadecanoyl-sn-glycerol 3-phosphate + Hexadecanoate (n-C16:0)  (periplasm)
   Genes: PASHI_RS18700 [WP_062566661_1]

134. Phospholipase A1 (phosphatidate, n-C16:1) (periplasm)
   H2O + 1,2-dihexadec-9-enoyl-sn-glycerol 3-phosphate → 2-hexadec-9-enoyl-sn-glycerol 3-phosphate + Hexadecenoate (n-C16:1)  (periplasm)
   Genes: PASHI_RS18700 [WP_062566661_1]

135. Phospholipase A1 (phosphatidate, n-C18:0) (periplasm), EC 3.1.1.32
   H2O + 1,2-dioctadecanoyl-sn-glycerol 3-phosphate → 2-octadecanoyl-sn-glycerol 3-phosphate + Octadecanoate (n-C18:0)  (periplasm)
   Genes: PASHI_RS18700 [WP_062566661_1]

136. Phospholipase A1 (phosphatidate, n-C18:1) (periplasm)
   H2O + 1,2-dioctadec-11-enoyl-sn-glycerol 3-phosphate → 2-octadec-11-enoyl-sn-glycerol 3-phosphate + Octadecenoate (n-C18:1)  (periplasm)
   Genes: PASHI_RS18700 [WP_062566661_1]

137. Phospholipase A1 (phosphatidylethanolamine, n-C12:0) (periplasm)
   H2O + Phosphatidylethanolamine (didodecanoyl, n-C12:0) → 2-Acyl-sn-glycero-3-phosphoethanolamine (n-C12:0) + Dodecanoate (n-C12:0) + H+  (periplasm)
   Genes: PASHI_RS18700 [WP_062566661_1]

138. Phospholipase A1 (phosphatidylethanolamine, n-C14:0) (periplasm)
   H2O + Phosphatidylethanolamine (ditetradecanoyl, n-C14:0) → 2-Acyl-sn-glycero-3-phosphoethanolamine (n-C14:0) + H+ + Tetradecanoate (n-C14:0)  (periplasm)
   Genes: PASHI_RS18700 [WP_062566661_1]

139. Phospholipase A1 (phosphatidylethanolamine, n-C14:1) (periplasm)
   H2O + Phosphatidylethanolamine (ditetradec-7-enoyl, n-C14:1) → 2-Acyl-sn-glycero-3-phosphoethanolamine (n-C14:1) + H+ + Tetradecenoate (n-C14:1)  (periplasm)
   Genes: PASHI_RS18700 [WP_062566661_1]

140. Phospholipase A1 (phosphatidylethanolamine, n-C16:0) (periplasm), EC 3.1.1.32
   H2O + Phosphatidylethanolamine (dihexadecanoyl, n-C16:0) → 2-Acyl-sn-glycero-3-phosphoethanolamine (n-C16:0) + H+ + Hexadecanoate (n-C16:0)  (periplasm)
   Genes: PASHI_RS18700 [WP_062566661_1]

141. Phospholipase A1 (phosphatidylethanolamine, n-C16:1) (periplasm)
   H2O + Phosphatidylethanolamine (dihexadec-9enoyl, n-C16:1) → 2-Acyl-sn-glycero-3-phosphoethanolamine (n-C16:1) + H+ + Hexadecenoate (n-C16:1)  (periplasm)
   Genes: PASHI_RS18700 [WP_062566661_1]

142. Phospholipase A1 (phosphatidylethanolamine, n-C18:0) (periplasm), EC 3.1.1.32
   H2O + Phosphatidylethanolamine (dioctadecanoyl, n-C18:0) → 2-Acyl-sn-glycero-3-phosphoethanolamine (n-C18:0) + H+ + Octadecanoate (n-C18:0)  (periplasm)
   Genes: PASHI_RS18700 [WP_062566661_1]

143. Phospholipase A1 (phosphatidylethanolamine, n-C18:1) (periplasm)
   H2O + Phosphatidylethanolamine (dioctadec-11-enoyl, n-C18:1) → 2-Acyl-sn-glycero-3-phosphoethanolamine (n-C18:1) + H+ + Octadecenoate (n-C18:1)  (periplasm)
   Genes: PASHI_RS18700 [WP_062566661_1]

144. Phospholipase A2 (phosphatidate, n-C12:0) (periplasm), EC 3.1.1.4
   H2O + 1,2-didodecanoyl-sn-glycerol 3-phosphate → 1-dodecanoyl-sn-glycerol 3-phosphate + Dodecanoate (n-C12:0) + H+  (periplasm)
   Genes: PASHI_RS18700 [WP_062566661_1]

145. Lysophospholipase L1 (2-acylglycerophosphotidate, n-C12:0) (periplasm), EC 3.1.1.5
   1-dodecanoyl-sn-glycerol 3-phosphate + H2O → Dodecanoate (n-C12:0) + Glycerol 3-phosphate + H+  (periplasm)
   Genes: PASHI_RS07790 [WP_062565175_1]

146. Phospholipase A2 (phosphatidate, n-C14:0) (periplasm), EC 3.1.1.4
   H2O + 1,2-ditetradecanoyl-sn-glycerol 3-phosphate → 1-tetradecanoyl-sn-glycerol 3-phosphate + H+ + Tetradecanoate (n-C14:0)  (periplasm)
   Genes: PASHI_RS18700 [WP_062566661_1]

147. Lysophospholipase L1 (2-acylglycerophosphotidate, n-C14:0) (periplasm), EC 3.1.1.5
   1-tetradecanoyl-sn-glycerol 3-phosphate + H2O → Glycerol 3-phosphate + H+ + Tetradecanoate (n-C14:0)  (periplasm)
   Genes: PASHI_RS07790 [WP_062565175_1]

148. Phospholipase A2 (phosphatidate, n-C14:1) (periplasm), EC 3.1.1.4
   H2O + 1,2-ditetradec-7-enoyl-sn-glycerol 3-phosphate → 1-tetradec-7-enoyl-sn-glycerol 3-phosphate + H+ + Tetradecenoate (n-C14:1)  (periplasm)
   Genes: PASHI_RS18700 [WP_062566661_1]

149. Lysophospholipase L1 (2-acylglycerophosphotidate, n-C14:1) (periplasm), EC 3.1.1.5
   1-tetradec-7-enoyl-sn-glycerol 3-phosphate + H2O → Glycerol 3-phosphate + H+ + Tetradecenoate (n-C14:1)  (periplasm)
   Genes: PASHI_RS07790 [WP_062565175_1]

150. Phospholipase A2 (phosphatidate, n-C16:0) (periplasm), EC 3.1.1.4
   H2O + 1,2-dihexadecanoyl-sn-glycerol 3-phosphate → 1-hexadecanoyl-sn-glycerol 3-phosphate + H+ + Hexadecanoate (n-C16:0)  (periplasm)
   Genes: PASHI_RS18700 [WP_062566661_1]

151. Lysophospholipase L1 (2-acylglycerophosphotidate, n-C16:0) (periplasm), EC 3.1.1.5
   1-hexadecanoyl-sn-glycerol 3-phosphate + H2O → Glycerol 3-phosphate + H+ + Hexadecanoate (n-C16:0)  (periplasm)
   Genes: PASHI_RS07790 [WP_062565175_1]

152. Phospholipase A2 (phosphatidate, n-C16:1) (periplasm)
   H2O + 1,2-dihexadec-9-enoyl-sn-glycerol 3-phosphate → 1-hexadec-9-enoyl-sn-glycerol 3-phosphate + H+ + Hexadecenoate (n-C16:1)  (periplasm)
   Genes: PASHI_RS18700 [WP_062566661_1]

153. Lysophospholipase L1 (2-acylglycerophosphotidate, n-C16:1) (periplasm)
   1-hexadec-9-enoyl-sn-glycerol 3-phosphate + H2O → Glycerol 3-phosphate + H+ + Hexadecenoate (n-C16:1)  (periplasm)
   Genes: PASHI_RS07790 [WP_062565175_1]

154. Phospholipase A2 (phosphatidate, n-C18:0) (periplasm), EC 3.1.1.4
   H2O + 1,2-dioctadecanoyl-sn-glycerol 3-phosphate → 1-octadecanoyl-sn-glycerol 3-phosphate + H+ + Octadecanoate (n-C18:0)  (periplasm)
   Genes: PASHI_RS18700 [WP_062566661_1]

155. Lysophospholipase L1 (2-acylglycerophosphotidate, n-C18:0) (periplasm), EC 3.1.1.5
   1-octadecanoyl-sn-glycerol 3-phosphate + H2O → Glycerol 3-phosphate + H+ + Octadecanoate (n-C18:0)  (periplasm)
   Genes: PASHI_RS07790 [WP_062565175_1]

156. Phospholipase A2 (phosphatidate, n-C18:1) (periplasm)
   H2O + 1,2-dioctadec-11-enoyl-sn-glycerol 3-phosphate → 1-octadec-11-enoyl-sn-glycerol 3-phosphate + H+ + Octadecenoate (n-C18:1)  (periplasm)
   Genes: PASHI_RS18700 [WP_062566661_1]

157. Lysophospholipase L1 (2-acylglycerophosphotidate, n-C18:1) (periplasm)
   1-octadec-11-enoyl-sn-glycerol 3-phosphate + H2O → Glycerol 3-phosphate + H+ + Octadecenoate (n-C18:1)  (periplasm)
   Genes: PASHI_RS07790 [WP_062565175_1]

158. Phospholipase A2 (phosphatidylethanolamine, n-C12:0) (periplasm)
   H2O + Phosphatidylethanolamine (didodecanoyl, n-C12:0) → 1-Acyl-sn-glycero-3-phosphoethanolamine (n-C12:0) + Dodecanoate (n-C12:0) + H+  (periplasm)
   Genes: PASHI_RS18700 [WP_062566661_1]

159. Lysophospholipase L1 (2-acylglycerophosphoethanolamine, n-C12:0) (periplasm)
   1-Acyl-sn-glycero-3-phosphoethanolamine (n-C12:0) + H2O → Dodecanoate (n-C12:0) + Sn-Glycero-3-phosphoethanolamine + H+  (periplasm)
   Genes: PASHI_RS07790 [WP_062565175_1]

160. Phospholipase A2 (phosphatidylethanolamine, n-C14:0) (periplasm)
   H2O + Phosphatidylethanolamine (ditetradecanoyl, n-C14:0) → 1-Acyl-sn-glycero-3-phosphoethanolamine (n-C14:0) + H+ + Tetradecanoate (n-C14:0)  (periplasm)
   Genes: PASHI_RS18700 [WP_062566661_1]

161. Lysophospholipase L1 (2-acylglycerophosphoethanolamine, n-C14:0) (periplasm)
   1-Acyl-sn-glycero-3-phosphoethanolamine (n-C14:0) + H2O → Sn-Glycero-3-phosphoethanolamine + H+ + Tetradecanoate (n-C14:0)  (periplasm)
   Genes: PASHI_RS07790 [WP_062565175_1]

162. Phospholipase A2 (phosphatidylethanolamine, n-C14:1) (periplasm)
   H2O + Phosphatidylethanolamine (ditetradec-7-enoyl, n-C14:1) → 1-Acyl-sn-glycero-3-phosphoethanolamine (n-C14:1) + H+ + Tetradecenoate (n-C14:1)  (periplasm)
   Genes: PASHI_RS18700 [WP_062566661_1]

163. Lysophospholipase L1 (2-acylglycerophosphoethanolamine, n-C14:1) (periplasm)
   1-Acyl-sn-glycero-3-phosphoethanolamine (n-C14:1) + H2O → Sn-Glycero-3-phosphoethanolamine + H+ + Tetradecenoate (n-C14:1)  (periplasm)
   Genes: PASHI_RS07790 [WP_062565175_1]

164. Phospholipase A2 (phosphatidylethanolamine, n-C16:0) (periplasm)
   H2O + Phosphatidylethanolamine (dihexadecanoyl, n-C16:0) → 1-Acyl-sn-glycero-3-phosphoethanolamine (n-C16:0) + H+ + Hexadecanoate (n-C16:0)  (periplasm)
   Genes: PASHI_RS18700 [WP_062566661_1]

165. Lysophospholipase L1 (2-acylglycerophosphoethanolamine, n-C16:0) (periplasm)
   1-Acyl-sn-glycero-3-phosphoethanolamine (n-C16:0) + H2O → Sn-Glycero-3-phosphoethanolamine + H+ + Hexadecanoate (n-C16:0)  (periplasm)
   Genes: PASHI_RS07790 [WP_062565175_1]

166. Phospholipase A2 (phosphatidylethanolamine, n-C16:1) (periplasm)
   H2O + Phosphatidylethanolamine (dihexadec-9enoyl, n-C16:1) → 1-Acyl-sn-glycero-3-phosphoethanolamine (n-C16:1) + H+ + Hexadecenoate (n-C16:1)  (periplasm)
   Genes: PASHI_RS18700 [WP_062566661_1]

167. Lysophospholipase L1 (2-acylglycerophosphoethanolamine, n-C16:1) (periplasm)
   1-Acyl-sn-glycero-3-phosphoethanolamine (n-C16:1) + H2O → Sn-Glycero-3-phosphoethanolamine + H+ + Hexadecenoate (n-C16:1)  (periplasm)
   Genes: PASHI_RS07790 [WP_062565175_1]

168. Phospholipase A2 (phosphatidylethanolamine, n-C18:0) (periplasm)
   H2O + Phosphatidylethanolamine (dioctadecanoyl, n-C18:0) → 1-Acyl-sn-glycero-3-phosphoethanolamine (n-C18:0) + H+ + Octadecanoate (n-C18:0)  (periplasm)
   Genes: PASHI_RS18700 [WP_062566661_1]

169. Lysophospholipase L1 (2-acylglycerophosphoethanolamine, n-C18:0) (periplasm)
   1-Acyl-sn-glycero-3-phosphoethanolamine (n-C18:0) + H2O → Sn-Glycero-3-phosphoethanolamine + H+ + Octadecanoate (n-C18:0)  (periplasm)
   Genes: PASHI_RS07790 [WP_062565175_1]

170. Phospholipase A2 (phosphatidylethanolamine, n-C18:1) (periplasm)
   H2O + Phosphatidylethanolamine (dioctadec-11-enoyl, n-C18:1) → 1-Acyl-sn-glycero-3-phosphoethanolamine (n-C18:1) + H+ + Octadecenoate (n-C18:1)  (periplasm)
   Genes: PASHI_RS18700 [WP_062566661_1]

171. Lysophospholipase L1 (2-acylglycerophosphoethanolamine, n-C18:1) (periplasm)
   1-Acyl-sn-glycero-3-phosphoethanolamine (n-C18:1) + H2O → Sn-Glycero-3-phosphoethanolamine + H+ + Octadecenoate (n-C18:1)  (periplasm)
   Genes: PASHI_RS07790 [WP_062565175_1]